Thiamine diphosphate biosynthesis in Chryseobacterium cheonjiense

Class: Cofactor biosynthesis. Proteins placed by automatic annotation (unreviewed entries).

Sub-pathway: thiamine phosphate from 4-amino-2-methyl-5-diphosphomethylpyrimidine and 4-methyl-5-(2-phosphoethyl)-thiazole
Step 1 of 1: thiamine phosphate synthase (EC 2.5.1.3). Genes: thiE (HHL20_14430, A0A7Y0FJV7)
  2-(2-carboxy-4-methylthiazol-5-yl)ethyl phosphate + 4-amino-2-methyl-5-(diphosphooxymethyl)pyrimidine + 2 H(+) = thiamine phosphate + CO2 + diphosphate [RHEA:47848]
  4-methyl-5-(2-phosphooxyethyl)-thiazole + 4-amino-2-methyl-5-(diphosphooxymethyl)pyrimidine + H(+) = thiamine phosphate + diphosphate [RHEA:22328]
  2-[(2R,5Z)-2-carboxy-4-methylthiazol-5(2H)-ylidene]ethyl phosphate + 4-amino-2-methyl-5-(diphosphooxymethyl)pyrimidine + 2 H(+) = thiamine phosphate + CO2 + diphosphate [RHEA:47844]

Sub-pathway: thiamine diphosphate from thiamine phosphate
Step 1 of 1: thiamine-phosphate kinase (EC 2.7.4.16). Genes: thiL (HHL20_13660, A0A7Y0FJB9)
  thiamine phosphate + ATP = thiamine diphosphate + ADP [RHEA:15913]

Not placed at a step:
Member: phosphomethylpyrimidine synthase (EC 4.1.99.17). Genes: thiC (HHL20_14415, A0A7Y0FJG6)
  5-amino-1-(5-phospho-beta-D-ribosyl)imidazole + S-adenosyl-L-methionine = 4-amino-2-methyl-5-(phosphooxymethyl)pyrimidine + CO + 5'-deoxyadenosine + formate + L-methionine + 3 H(+) [RHEA:24840]
Member: thiazole synthase (EC 2.8.1.10). Genes: thiG (HHL20_14435, A0A7Y0A8S1)
  [ThiS sulfur-carrier protein]-C-terminal-Gly-aminoethanethioate + 2-iminoacetate + 1-deoxy-D-xylulose 5-phosphate = [ThiS sulfur-carrier protein]-C-terminal Gly-Gly + 2-[(2R,5Z)-2-carboxy-4-methylthiazol-5(2H)-ylidene]ethyl phosphate + 2 H2O + H(+) [RHEA:26297]
